# Cell cycle organisation > cytokinesis > phragmoplast microtubule organization

Organism: Aquilegia oxysepala
Source: MapMan bin assignment (PLAZA 5.0)

Cell cycle organisation > cytokinesis > phragmoplast microtubule organization > microtubule plus-end-tracking protein (EB1) (2):
Aqoxy6G02883, Aqoxy3G03342

Cell cycle organisation > cytokinesis > phragmoplast microtubule organization > Kinesin-12-regulating protein kinase (TIO) (1):
Aqoxy7G00566

Cell cycle organisation > cytokinesis > phragmoplast microtubule organization > protein kinase (RUK) (1):
Aqoxy5G00623

Cell cycle organisation > cytokinesis > phragmoplast microtubule organization > microtubule-based motor protein (Kinesin-10) (2):
Aqoxy5G00187, Aqoxy5G00186

Cell cycle organisation > cytokinesis > phragmoplast microtubule organization > microtubule-associated protein (MAP65-3) (1):
Aqoxy7G00611

Cell cycle organisation > cytokinesis > phragmoplast microtubule organization > microtubule-associated protein (MAP65-2) (2):
Aqoxy1G02851, Aqoxy1G04124

Cell cycle organisation > cytokinesis > phragmoplast microtubule organization > phragmoplast integrity regulator (Kinesin-12) (3):
Aqoxy2G00635 Aqoxy5G01420 Aqoxy5G02769

Identifier: 13.4.3
Parent bin: Cell cycle organisation > cytokinesis
Child terms with annotated genes: Cell cycle organisation > cytokinesis > phragmoplast microtubule organization > microtubule plus-end-tracking protein (EB1) (2); Cell cycle organisation > cytokinesis > phragmoplast microtubule organization > Kinesin-12-regulating protein kinase (TIO) (1); Cell cycle organisation > cytokinesis > phragmoplast microtubule organization > protein kinase (RUK) (1); Cell cycle organisation > cytokinesis > phragmoplast microtubule organization > microtubule-based motor protein (Kinesin-10) (2); Cell cycle organisation > cytokinesis > phragmoplast microtubule organization > microtubule-associated protein (MAP65-3) (1); Cell cycle organisation > cytokinesis > phragmoplast microtubule organization > microtubule-associated protein (MAP65-2) (2); Cell cycle organisation > cytokinesis > phragmoplast microtubule organization > phragmoplast integrity regulator (Kinesin-12) (3)
